Regulon: LOC106293121 targets
Species: Brassica oleracea
Database: PlantRegMap

Genes with the motif in their promoter (1900):
LOC106314846, LOC106332490, LOC106303961, LOC106313861, LOC106301225, LOC106306750, LOC106339382, LOC106342464, LOC106313561, LOC106298330, LOC106311409, LOC106334123, LOC106312717, LOC106333450, LOC106308499, LOC106331777, LOC106304830, LOC106307753, LOC106326673, LOC106332406, LOC106304729, LOC106313169, LOC106330064, LOC106336195, LOC106300811,
LOC106343637, LOC106342920, LOC106292566, LOC106333802, LOC106338902, LOC106311149, LOC106304491, LOC106301714, LOC106327006, LOC106337392, LOC106339761, LOC106296718, LOC106340587, LOC106338441, LOC106311761, LOC106325698, LOC106338450, LOC106298572, LOC106329649, LOC106343300, LOC106316028, LOC106322501, LOC106342136, LOC106328568, LOC106307509,
LOC106303379, LOC106344547, LOC106336660, LOC106312594, LOC106335496, LOC106332949, LOC106325460, LOC106299535, LOC106333844, LOC106323521, LOC106295276, LOC106331253, LOC106344354, LOC106314903, LOC106309329, LOC106332484, LOC106333412, LOC106293042, LOC106331663, LOC106318827, LOC106318962, LOC106334451, LOC106304846, LOC106329451, LOC106331995,
LOC106292877, LOC106328755, LOC106301895, LOC106325815, LOC106308358, LOC106310199, LOC106313244, LOC106324917, LOC106329443, LOC106327015, LOC106311854, LOC106324527, LOC106324728, LOC106304680, TRNAP-AGG, LOC106327276, LOC106320510, LOC106331665, LOC106338537, LOC106303427, LOC106340438, LOC106323013, LOC106335927, LOC106296373, LOC106307522,
LOC106305064, LOC106340801, LOC106298948, LOC106294832, LOC106314333, LOC106339812, LOC106338712, LOC106321408, LOC106313614, LOC106317093, LOC106314146, LOC106336620, LOC106296713, LOC106295843, LOC106311257, LOC106307680, LOC106292597, LOC106334474, LOC106296279, LOC106304514, LOC106304140, LOC106322903, LOC106314528, LOC106341370, LOC106332996,
LOC106303659, LOC106320087, LOC106336699, LOC106299902, LOC106339819, LOC106324646, LOC106322463, LOC106333545, LOC106296355, LOC106303473, LOC106317518, LOC106319184, LOC106311230, LOC106342935, LOC106292512, LOC106316125, LOC106318576, LOC106331642, LOC106301267, LOC106338190, LOC106300536, LOC106297200, LOC106309635, LOC106302951, LOC106331496,
LOC106314026, LOC106326005, LOC106331368, LOC106312039, LOC106310371, LOC106304097, LOC106343348, LOC106313598, LOC106333066, LOC106330810, LOC106326156, LOC106295498, LOC106327398, LOC106294536, LOC106326787, LOC106292633, LOC106321483, LOC106328055, LOC106337063, LOC106320721, LOC106338197, TRNAK-CUU, LOC106304245, LOC106308896, LOC106304120,
LOC106322654, LOC106298712, LOC106310369, LOC106345124, LOC106303657, LOC106319562, LOC106325313, LOC106311988, LOC106320779, LOC106333255, LOC106295097, LOC106318403, LOC106313653, LOC106303646, LOC106328415, LOC106311755, LOC106319720, LOC106327806, LOC106316620, LOC106336636, LOC106340631, LOC106294846, LOC106329133, LOC106323901, LOC106308799,
LOC106339468, LOC106334779, LOC106320405, LOC106294159, LOC106339280, LOC106315977, LOC106319858, LOC106307149, LOC106305544, LOC106314921, LOC106299227, LOC106307641, LOC106304314, LOC106294282, LOC106300663, LOC106315404, LOC106339971, TRNAN-GUU, LOC106320641, LOC106339902, LOC106311473, LOC106297820, LOC106319133, LOC106295413, LOC106316204,
LOC106302560, LOC106313553, LOC106313613, LOC106318334, LOC106298453, LOC106322878, LOC106330890, LOC106311300, TRNAP-UGG, LOC106299167, LOC106307577, LOC106332401, LOC106338123, LOC106344713, LOC106319660, LOC106296131, LOC106334981, LOC106344949, LOC106320347, LOC106304712, LOC106341225, LOC106299803, LOC106332465, LOC106341520, LOC106323759,
LOC106336840, LOC106315865, LOC106297989, LOC106312826, LOC106303180, LOC106296882, LOC106326348, LOC106323082, LOC106318486, LOC106330727, LOC106327020, LOC106306721, LOC106306269, LOC106329813, LOC106303386, LOC106301716, LOC106301422, LOC106329966, LOC106324731, LOC106296516, LOC106303725, LOC106304044, LOC106335139, LOC106299694, LOC106310927,
LOC106333498, LOC106297100, LOC106306386, LOC106308152, LOC106310396, LOC106308538, LOC106300410, LOC106328165, LOC106304965, LOC106297338, LOC106338873, LOC106332497, LOC106298701, LOC106331638, LOC106316485, LOC106332312, LOC106337142, LOC106318169, LOC106335775, LOC106344218, LOC106343415, LOC106298858, LOC106307224, LOC106343886, LOC106307027,
LOC106298391, LOC106302423, LOC106301899, LOC106340352, LOC106310722, LOC106337046, LOC106325352, LOC106318552, LOC106317562, LOC106299164, LOC106337540, LOC106310446, LOC106323396, LOC106344068, LOC106308256, LOC106321124, LOC106328706, LOC106303368, LOC106299096, LOC106315957, LOC106334914, LOC106340079, LOC106294291, LOC106339180, LOC106343738,
LOC106304026, LOC106338199, LOC106326141, LOC106331278, LOC106336087, LOC106315931, LOC106309701, LOC106292654, LOC106340845, LOC106330738, LOC106293885, LOC106319309, LOC106315827, LOC106303860, LOC106324227, LOC106328632, LOC106298808, LOC106294784, LOC106339433, LOC106295423, LOC106309226, LOC106313584, LOC106304357, LOC106304967, LOC106336021,
LOC106344952, LOC106342497, LOC106324233, LOC106317032, LOC106331239, LOC106333506, LOC106321080, LOC106326692, LOC106343351, LOC106320341, LOC106337718, LOC106307055, LOC106303336, LOC106332321, LOC106333793, LOC106345082, LOC106311576, LOC106293521, LOC106316412, LOC106311796, LOC106331770, LOC106340521, LOC106313999, LOC106303162, TRNAG-CCC,
LOC106327387, LOC106306591, LOC106311161, LOC106315803, LOC106313717, LOC106299420, LOC106324655, LOC106310883, LOC106319839, LOC106319643, LOC106296171, LOC106292487, LOC106337151, LOC106313833, LOC106344912, LOC106340834, LOC106331263, LOC106300977, LOC106335219, LOC106310412, LOC106308156, LOC106309156, LOC106323776, LOC106300250, LOC106341975,
LOC106328541, LOC106305773, LOC106326635, LOC106306833, LOC106299878, LOC106310600, LOC106332654, LOC106326273, LOC106314225, LOC106326250, LOC106297760, LOC106295299, LOC106292882, LOC106317398, LOC106302282, LOC106316363, LOC106341810, LOC106333409, LOC106315478, LOC106341278, LOC106339857, LOC106315639, LOC106318841, LOC106323645, LOC106340009,
LOC106327612, LOC106320364, LOC106293999, LOC106311183, LOC106342061, LOC106342921, LOC106339866, LOC106306783, LOC106344003, LOC106307838, LOC106302910, LOC106309858, LOC106319798, LOC106318527, LOC106325033, LOC106307601, LOC106296425, LOC106320471, LOC106309423, LOC106318548, LOC106330416, LOC106331116, LOC106304866, LOC106319819, LOC106307497,
LOC106312065, LOC106308449, LOC106316630, LOC106328024, LOC106336488, LOC106306718, LOC106335592, LOC106329860, LOC106319702, LOC106313284, LOC106311478, LOC106310410, LOC106300983, LOC106316826, LOC106313378, LOC106330392, LOC106292684, LOC106334555, LOC106310785, LOC106305107, LOC106295061, LOC106318998, LOC106321130, LOC106341931, LOC106310491,
LOC106292758, LOC106299046, LOC106338054, LOC106322690, LOC106301553, LOC106322836, LOC106343111, LOC106303600, LOC106317324, LOC106304087, LOC106302861, LOC106293054, LOC106297699, LOC106299896, LOC106325300, LOC106332889, LOC106310671, LOC106335955, LOC106301637, LOC106297076, LOC106324909, LOC106298376, LOC106321174, LOC106294448, LOC106300551,
LOC106328045, LOC106336084, LOC106309957, LOC106297042, LOC106342023, LOC106306707, LOC106327710, LOC106316771, LOC106295684, LOC106343658, LOC106294941, LOC106306874, LOC106300190, LOC106308162, LOC106304599, LOC106325301, LOC106345087, LOC106310800, LOC106316441, LOC106301785, LOC106342499, LOC106299892, LOC106296806, LOC106294728, LOC106344036,
LOC106320439, LOC106304669, LOC106344956, LOC106302758, LOC106294546, LOC106312523, LOC106305394, LOC106327828, LOC106325929, LOC106306132, LOC106309973, LOC106304521, LOC106299051, LOC106343918, LOC106338940, LOC106320247, LOC106304004, LOC106343094, LOC106341960, LOC106332636, LOC106322593, LOC106332276, LOC106300966, LOC106308946, LOC106340501,
LOC106318837, LOC106315618, LOC106304617, LOC106295852, LOC106336806, LOC106302474, LOC106338346, LOC106345138, LOC106300261, LOC106339234, LOC106336025, LOC106317936, LOC106314859, LOC106294603, LOC106300481, LOC106327242, LOC106337086, LOC106344855, LOC106299897, LOC106293189, LOC106293645, LOC106301284, LOC106322572, LOC106303349, LOC106340091,
LOC106305876, LOC106296172, LOC106301689, LOC106333137, LOC106327675, LOC106342717, LOC106308310, LOC106317190, LOC106320161, LOC106344672, LOC106310322, LOC106319526, LOC106298988, LOC106324306, LOC106320288, LOC106295387, LOC106297047, LOC106323940, LOC106314652, LOC106297540, LOC106307678, LOC106312659, LOC106297843, LOC106325606, LOC106329323,
LOC106316449, LOC106315424, LOC106319449, LOC106341509, LOC106323913, LOC106293139, LOC106301236, LOC106328351, LOC106314237, LOC106302231, LOC106315440, LOC106327840, LOC106335745, LOC106315231, LOC106300453, LOC106336654, LOC106315738, LOC106301649, LOC106327787, LOC106324477, LOC106300874, LOC106329496, LOC106337005, LOC106331581, LOC106294840,
LOC106315695, LOC106292859, LOC106294705, LOC106299241, LOC106320093, LOC106297746, LOC106344057, LOC106337515, LOC106309828, LOC106316297, LOC106332943, LOC106307691, LOC106337269, LOC106292648, LOC106301941, LOC106328702, LOC106333788, LOC106325365, LOC106308277, LOC106342518, LOC106336278, LOC106333601, LOC106343892, LOC106317185, LOC106306470,
LOC106306216, LOC106297331, LOC106343361, LOC106295667, LOC106293499, LOC106327834, LOC106322796, LOC106340610, LOC106325887, LOC106306575, LOC106317687, LOC106302715, LOC106322984, LOC106332150, LOC106305649, LOC106318132, LOC106336820, LOC106309718, LOC106313452, LOC106342875, LOC106318097, LOC106335068, LOC106293292, LOC106332332, LOC106333680,
LOC106304457, LOC106298932, LOC106330499, LOC106293989, LOC106312947, LOC106310302, LOC106327987, LOC106301610, LOC106319269, LOC106310956, LOC106327664, LOC106309154, LOC106309825, LOC106331490, LOC106298170, LOC106315582, LOC106332065, LOC106295110, LOC106336608, LOC106344066, LOC106333090, LOC106294240, LOC106294798, LOC106339337, LOC106324132,
LOC106328649, LOC106292662, LOC106311314, LOC106339416, LOC106343159, LOC106319753, LOC106339612, LOC106308706, LOC106311648, LOC106328116, LOC106322583, LOC106342448, LOC106339908, LOC106296789, LOC106314683, LOC106297493, LOC106306213, LOC106308491, LOC106334572, LOC106321247, LOC106335245, LOC106326058, LOC106335796, LOC106318927, LOC106336905,
LOC106308241, LOC106314955, LOC106303764, LOC106303452, LOC106304575, LOC106321545, LOC106321747, LOC106318105, LOC106303781, LOC106306822, LOC106295476, LOC106336299, LOC106293191, LOC106318413, LOC106339015, LOC106296505, LOC106336426, LOC106327955, LOC106302202, LOC106292786, LOC106342547, LOC106339288, LOC106312299, LOC106312028, LOC106343406,
LOC106326947, LOC106318589, LOC106302158, LOC106343208, LOC106294841, LOC106309536, LOC106313906, LOC106319971, LOC106313945, LOC106326703, LOC106339353, LOC106301911, LOC106318377, LOC106293069, LOC106306409, LOC106296859, LOC106326053, LOC106335243, LOC106320199, LOC106335318, LOC106337612, LOC106339880, LOC106340956, LOC106298706, LOC106306631,
LOC106331529, LOC106300875, LOC106303300, LOC106343503, LOC106296528, LOC106294064, LOC106303566, LOC106338424, LOC106314712, LOC106326786, LOC106316234, LOC106317604, LOC106339423, LOC106335578, LOC106340537, LOC106296290, LOC106306943, LOC106323316, LOC106336865, LOC106300260, LOC106293270, LOC106342178, LOC106326529, LOC106297637, LOC106340216,
LOC106327496, LOC106310585, LOC106294796, LOC106328504, LOC106335324, LOC106329949, LOC106326235, LOC106310414, LOC106312807, LOC106330937, LOC106328452, LOC106338216, LOC106306296, LOC106334668, LOC106342695, LOC106301492, LOC106316154, LOC106328142, LOC106295617, LOC106335692, LOC106327319, LOC106298973, LOC106328949, LOC106313611, LOC106309692,
LOC106322993, LOC106311903, LOC106305433, LOC106332074, LOC106340757, LOC106302881, LOC106305639, LOC106332241, TRNAT-AGU, LOC106313342, LOC106313242, LOC106303464, LOC106334809, LOC106304655, LOC106329580, LOC106344546, LOC106326668, LOC106300369, LOC106306237, LOC106296624, LOC106334124, LOC106301494, LOC106308530, LOC106333577, LOC106295172,
LOC106331534, LOC106316415, LOC106294865, LOC106341067, LOC106305523, LOC106335913, LOC106310033, LOC106314588, LOC106318188, LOC106332890, LOC106343782, LOC106296901, LOC106332396, LOC106315363, LOC106325217, LOC106316797, LOC106297341, LOC106294368, LOC106318691, LOC106333045, LOC106325944, LOC106325359, LOC106330195, LOC106317264, LOC106292529,
LOC106341954, LOC106333728, LOC106312792, LOC106315375, LOC106317359, LOC106318720, LOC106299555, LOC106307956, LOC106332818, LOC106311445, LOC106313042, LOC106306696, LOC106301002, LOC106294347, LOC106317887, LOC106310795, LOC106318473, LOC106304190, LOC106331571, LOC106308469, LOC106304902, LOC106299893, LOC106312613, LOC106329242, LOC106319620,
LOC106301558, LOC106343108, LOC106328893, LOC106308304, LOC106327704, LOC106313149, LOC106344183, LOC106312939, LOC106303423, LOC106293122, LOC106343953, LOC106308133, TRNAR-CCG, LOC106337976, LOC106311505, LOC106295457, LOC106335690, LOC106304246, LOC106325325, LOC106341763, LOC106336794, LOC106329573, LOC106340809, LOC106328805, LOC106339492,
LOC106314917, LOC106327659, LOC106331399, LOC106296353, LOC106314213, LOC106293065, LOC106313418, LOC106293505, LOC106308193, LOC106308885, LOC106340142, LOC106334196, LOC106338685, LOC106316509, LOC106316023, LOC106318043, LOC106314332, LOC106345049, LOC106294446, LOC106299232, LOC106300937, LOC106316269, LOC106313674, LOC106300787, LOC106341757,
LOC106293607, LOC106327533, LOC106335990, LOC106342546, LOC106328191, LOC106320648, LOC106311242, LOC106312739, LOC106304975, LOC106317141, LOC106336379, LOC106315646, LOC106316541, LOC106329198, LOC106294646, LOC106293845, LOC106316045, LOC106295474, LOC106297443, LOC106309126, LOC106315422, LOC106308377, LOC106334145, LOC106341537, LOC106312273,
LOC106306887, LOC106331348, LOC106303842, LOC106341378, LOC106315964, LOC106295122, LOC106328633, LOC106342861, LOC106306955, LOC106321318, LOC106307034, LOC106345100, LOC106301554, LOC106342006, LOC106336670, LOC106307852, LOC106318817, LOC106314904, LOC106308647, LOC106338531, LOC106328056, LOC106303892, LOC106305397, LOC106328493, LOC106307783,
LOC106322478, LOC106335551, LOC106301783, LOC106318826, LOC106328869, LOC106327378, LOC106308229, LOC106318638, LOC106341182, LOC106338230, LOC106344727, LOC106314059, LOC106327747, LOC106295049, LOC106316341, LOC106294855, LOC106329554, LOC106335207, LOC106336018, LOC106303843, LOC106304903, LOC106302953, LOC106294275, LOC106338257, LOC106300340,
LOC106307990, LOC106308620, LOC106325700, LOC106316852, LOC106292733, LOC106324235, LOC106340430, LOC106331151, LOC106298510, LOC106339055, LOC106316077, LOC106335454, LOC106303641, LOC106324169, LOC106333644, LOC106299137, LOC106334901, LOC106331045, LOC106309918, LOC106297543, LOC106317678, LOC106314896, LOC106325933, LOC106319992, LOC106296435,
LOC106306177, LOC106294828, LOC106306807, LOC106336150, LOC106297467, LOC106329685, LOC106319969, LOC106294441, LOC106292245, LOC106341575, LOC106322013, LOC106314744, LOC106312851, LOC106318522, LOC106328480, LOC106343829, LOC106306938, LOC106300058, LOC106307812, LOC106329948, LOC106322721, LOC106316484, LOC106340090, LOC106292957, LOC106319605,
LOC106314832, LOC106317318, LOC106298668, LOC106297753, LOC106335964, LOC106329020, LOC106319606, LOC106313912, LOC106333079, LOC106342341, LOC106297155, LOC106313880, LOC106293604, LOC106316839, LOC106334688, LOC106329683, LOC106297009, LOC106310146, LOC106315934, LOC106310131, LOC106342225, LOC106332787, LOC106292874, LOC106323366, LOC106312089,
LOC106321454, LOC106326520, LOC106315147, LOC106333595, LOC106293332, LOC106313114, LOC106342306, LOC106292549, LOC106312973, LOC106318789, LOC106300849, LOC106306459, LOC106328974, LOC106310771, LOC106317740, LOC106327233, LOC106339007, LOC106340211, LOC106315586, LOC106328122, LOC106329019, LOC106292886, LOC106292922, LOC106301037, LOC106341381,
LOC106336743, LOC106312853, TRNAQ-CUG, LOC106325423, LOC106344421, LOC106321566, LOC106312588, LOC106308892, LOC106339572, LOC106292784, LOC106343424, LOC106324858, LOC106317136, LOC106296671, LOC106330758, LOC106298126, LOC106328083, LOC106306687, LOC106327624, LOC106297264, LOC106296358, LOC106299577, TRNAR-UCG, LOC106300515, LOC106340634,
LOC106306268, LOC106321521, LOC106342632, LOC106334975, LOC106295835, LOC106298543, LOC106331373, LOC106319805, LOC106294253, LOC106315206, LOC106333660, LOC106294181, LOC106321517, LOC106319922, LOC106301452, LOC106338328, LOC106308953, LOC106296771, LOC106309528, LOC106294356, LOC106293475, LOC106301415, LOC106336206, LOC106341296, LOC106304167,
LOC106336733, LOC106341399, LOC106303456, LOC106334664, LOC106341657, LOC106342877, LOC106326739, LOC106295478, LOC106331367, LOC106298535, LOC106324927, LOC106303105, LOC106332158, LOC106327465, LOC106320292, LOC106304565, LOC106325583, LOC106326663, LOC106333231, LOC106297798, LOC106335487, LOC106337532, LOC106298014, LOC106306823, LOC106307913,
LOC106310176, LOC106314525, LOC106303957, LOC106314030, LOC106319011, LOC106303609, LOC106300612, LOC106301072, LOC106325059, LOC106294440, LOC106303026, LOC106344115, LOC106315952, LOC106319399, LOC106339083, LOC106330372, LOC106326489, LOC106340162, LOC106301709, LOC106311822, LOC106308622, LOC106330505, LOC106294513, LOC106318623, LOC106339555,
LOC106339365, LOC106329469, LOC106297357, LOC106337154, LOC106337330, LOC106339703, LOC106319599, LOC106319713, LOC106296402, LOC106304612, LOC106318092, LOC106310830, LOC106318099, LOC106297724, LOC106297080, LOC106305213, LOC106304731, LOC106334118, LOC106309436, LOC106293024, LOC106309596, LOC106334169, LOC106339791, LOC106338500, LOC106340574,
LOC106305598, LOC106337937, LOC106318218, LOC106296410, LOC106331280, LOC106310462, LOC106313068, LOC106323164, LOC106322901, LOC106320896, LOC106293199, LOC106294955, LOC106321136, LOC106310918, LOC106316008, LOC106295332, LOC106318987, LOC106344663, LOC106323962, LOC106293732, LOC106325173, LOC106309555, LOC106341295, LOC106295990, LOC106339414,
LOC106340743, LOC106327453, LOC106315283, LOC106343824, LOC106334076, LOC106320019, LOC106300790, LOC106306080, LOC106315558, LOC106342748, LOC106312995, LOC106338676, LOC106309538, LOC106317159, LOC106309642, LOC106324383, LOC106328957, LOC106293489, LOC106332387, LOC106307052, LOC106301172, LOC106320111, LOC106342104, LOC106327918, LOC106335435,
LOC106327299, LOC106301668, LOC106309010, LOC106313088, LOC106333093, LOC106299274, LOC106336857, LOC106327307, LOC106306971, LOC106314428, LOC106321289, LOC106307758, LOC106320605, LOC106334316, LOC106309257, LOC106339811, LOC106311291, LOC106343186, LOC106299813, LOC106320650, LOC106316761, LOC106296517, LOC106311345, LOC106317326, LOC106301937,
LOC106332296, LOC106336615, LOC106339977, LOC106304118, LOC106316827, LOC106312197, TRNAK-UUU, LOC106312100, LOC106333423, LOC106328713, LOC106305387, LOC106315208, LOC106334973, LOC106297292, TRNAV-AAC, LOC106325865, LOC106321565, LOC106294243, LOC106324872, LOC106342375, LOC106303964, LOC106342673, LOC106317175, LOC106294325, LOC106331377,
LOC106301935, LOC106326523, LOC106344048, LOC106315902, LOC106312753, LOC106309572, LOC106331210, LOC106324779, LOC106326021, LOC106316786, LOC106319245, LOC106342513, LOC106315796, LOC106339936, LOC106293429, LOC106314361, LOC106319495, LOC106330085, LOC106325562, LOC106318750, LOC106310537, LOC106334780, LOC106333916, LOC106333759, LOC106296775,
LOC106326112, LOC106319917, LOC106310605, LOC106313525, LOC106294857, LOC106306437, LOC106292914, LOC106343092, LOC106321382, LOC106298265, LOC106301851, LOC106301423, LOC106319250, LOC106337032, LOC106296871, LOC106327290, LOC106332041, LOC106295051, LOC106337452, LOC106309662, LOC106317771, LOC106307715, LOC106341079, LOC106318134, LOC106342755,
LOC106342579, LOC106312041, LOC106302128, LOC106312142, LOC106299637, LOC106327411, LOC106302572, LOC106318809, LOC106318086, LOC106336888, LOC106325994, LOC106298702, LOC106306765, LOC106296366, LOC106319324, LOC106295389, LOC106342962, LOC106297209, LOC106316141, LOC106342186, LOC106318922, LOC106301433, LOC106327508, LOC106332251, LOC106323849,
LOC106344427, TRNAG-UCC, LOC106313476, LOC106300971, LOC106317201, LOC106293098, LOC106309361, LOC106332950, LOC106338729, LOC106302668, LOC106305925, LOC106325485, LOC106307959, LOC106336676, LOC106326586, LOC106308216, LOC106324770, LOC106320197, LOC106335626, LOC106295714, LOC106324610, LOC106333359, LOC106313694, LOC106321737, LOC106324923,
LOC106297853, LOC106297936, LOC106297626, LOC106300162, LOC106319610, LOC106309816, LOC106315651, LOC106306847, LOC106326114, LOC106293514, LOC106343203, LOC106292875, LOC106298256, LOC106310480, LOC106300863, LOC106340874, LOC106314534, LOC106316099, LOC106325628, LOC106326882, LOC106313199, LOC106312838, LOC106299942, LOC106308707, LOC106300967,
LOC106293851, LOC106304509, LOC106301450, LOC106294235, LOC106293825, LOC106312004, LOC106294273, LOC106342601, LOC106292238, LOC106316232, LOC106316676, LOC106314205, LOC106307740, LOC106302820, LOC106329031, LOC106335242, LOC106301626, LOC106309002, LOC106308575, LOC106340419, LOC106295601, LOC106332154, LOC106324546, LOC106323134, LOC106314286,
LOC106337123, LOC106327165, LOC106303754, LOC106298319, LOC106337528, LOC106293541, LOC106340480, LOC106296532, LOC106317098, LOC106315617, LOC106325484, LOC106311130, LOC106299043, LOC106330641, LOC106325223, LOC106311733, LOC106304379, LOC106326116, LOC106313251, LOC106324441, LOC106329380, LOC106317567, LOC106330032, LOC106301096, LOC106313340,
LOC106299152, LOC106334829, LOC106315645, LOC106329089, LOC106334693, LOC106304656, LOC106344619, LOC106329299, LOC106333088, LOC106337465, LOC106344151, LOC106332858, LOC106328233, LOC106306805, LOC106309504, LOC106326784, LOC106298214, LOC106320714, LOC106292649, LOC106325431, LOC106326934, LOC106339663, LOC106313581, LOC106307164, LOC106293196,
LOC106335549, LOC106327103, LOC106329920, LOC106315868, LOC106313365, LOC106308284, LOC106317898, LOC106327848, LOC106295344, LOC106337643, LOC106296653, LOC106326939, LOC106309567, LOC106331413, LOC106332453, LOC106325744, LOC106312194, LOC106324755, LOC106302083, LOC106325508, LOC106313742, LOC106295505, LOC106312396, LOC106316004, LOC106327438,
LOC106301645, LOC106324415, LOC106339461, LOC106301951, LOC106292790, LOC106333184, LOC106319704, LOC106297962, LOC106341046, LOC106296676, LOC106305965, LOC106322458, LOC106338794, LOC106319791, LOC106342662, LOC106328476, LOC106292636, LOC106342878, LOC106318344, LOC106302247, LOC106302603, LOC106297226, LOC106313061, LOC106339594, LOC106341778,
LOC106295269, LOC106327602, LOC106342930, LOC106309049, LOC106298991, LOC106317781, LOC106331000, LOC106336665, LOC106335589, LOC106318277, LOC106343455, LOC106313741, LOC106326198, LOC106342880, LOC106325332, LOC106343519, LOC106301918, LOC106341391, LOC106310288, LOC106313626, LOC106300047, LOC106317821, LOC106342797, LOC106307167, LOC106334309,
LOC106295927, LOC106320584, LOC106312912, LOC106300352, LOC106332711, LOC106312061, LOC106312682, LOC106308414, LOC106311496, LOC106310192, LOC106334707, LOC106298437, LOC106326035, LOC106308932, LOC106320996, LOC106328919, LOC106337925, LOC106342637, LOC106307964, LOC106311159, LOC106320421, LOC106310226, LOC106335258, LOC106308020, LOC106342139,
LOC106311143, LOC106343461, LOC106333581, LOC106308533, LOC106333380, LOC106319316, LOC106332884, LOC106314308, LOC106328768, LOC106343532, LOC106340455, LOC106329701, LOC106332345, LOC106295544, LOC106296702, LOC106335715, LOC106309407, LOC106339727, LOC106323738, LOC106305315, LOC106335092, LOC106324249, LOC106326483, LOC106328247, LOC106325571,
LOC106312164, LOC106343987, LOC106338021, LOC106301810, LOC106293709, LOC106331818, LOC106319415, LOC106331174, LOC106316145, LOC106340489, LOC106317288, LOC106344838, LOC106340828, LOC106330619, LOC106318502, LOC106329454, LOC106327208, LOC106310986, LOC106327005, LOC106293969, LOC106340221, LOC106308763, LOC106301109, LOC106310142, LOC106311167,
LOC106307379, LOC106336366, LOC106318466, LOC106305816, LOC106329254, LOC106302792, LOC106315435, LOC106340329, LOC106311470, LOC106322614, LOC106303330, LOC106311107, LOC106318853, LOC106334170, LOC106332316, LOC106340306, LOC106335615, LOC106315314, LOC106296623, LOC106296873, LOC106313368, LOC106311158, LOC106307259, LOC106328275, LOC106318931,
LOC106303861, LOC106312944, LOC106302156, LOC106300585, LOC106317252, LOC106329965, LOC106301957, LOC106335197, LOC106292533, LOC106299205, LOC106300077, LOC106322713, LOC106296875, LOC106337863, LOC106330433, LOC106336531, LOC106333836, LOC106308720, LOC106307401, LOC106343765, LOC106334657, LOC106299070, LOC106306006, LOC106293569, LOC106314426,
LOC106309058, LOC106341362, LOC106312607, LOC106301643, LOC106316699, LOC106326279, LOC106315408, LOC106292464, LOC106320916, LOC106326262, LOC106324634, LOC106294604, LOC106310270, LOC106343901, LOC106341699, LOC106331450, LOC106336683, LOC106319156, LOC106330513, LOC106312909, LOC106321262, LOC106344043, LOC106336926, LOC106307890, LOC106340307,
LOC106296303, LOC106328069, LOC106303907, LOC106310954, LOC106301475, LOC106339545, LOC106336305, LOC106342659, LOC106310032, LOC106297272, LOC106316807, LOC106344472, LOC106325608, LOC106329225, LOC106342956, LOC106340541, LOC106344110, LOC106292240, LOC106296865, LOC106345101, LOC106333739, LOC106293630, LOC106331359, LOC106332100, LOC106293261,
LOC106316739, LOC106311327, LOC106336063, LOC106315539, LOC106304743, LOC106307484, LOC106296436, LOC106343650, LOC106331762, LOC106318712, LOC106342150, LOC106319602, LOC106333818, LOC106341776, LOC106301265, LOC106300933, LOC106293954, LOC106339788, LOC106294103, LOC106326288, LOC106307338, LOC106315127, LOC106292911, LOC106328194, LOC106297482,
LOC106316291, LOC106313265, LOC106292555, LOC106339390, LOC106294276, LOC106313012, LOC106297194, LOC106334678, LOC106311920, LOC106304645, LOC106308519, LOC106308102, LOC106342041, LOC106311422, LOC106322541, LOC106306082, LOC106304448, LOC106315333, LOC106320734, LOC106307905, LOC106337731, LOC106312307, LOC106330497, LOC106342660, LOC106296308,
LOC106327839, LOC106320290, LOC106304594, LOC106344520, LOC106322531, LOC106322990, LOC106313302, LOC106310832, LOC106335216, LOC106316411, LOC106300991, LOC106299303, LOC106341546, LOC106315914, LOC106322043, LOC106327086, LOC106311795, LOC106294722, LOC106292980, LOC106339995, LOC106323483, LOC106318020, LOC106317649, LOC106292387, LOC106293842,
LOC106328132, LOC106324561, LOC106334432, LOC106318800, LOC106294504, TRNAT-CGU, LOC106317945, LOC106310584, LOC106314646, LOC106329023, LOC106303541, LOC106317301, LOC106309360, LOC106336114, LOC106322799, LOC106343696, LOC106296687, LOC106336272, LOC106299497, LOC106316241, LOC106303775, LOC106342280, LOC106314467, LOC106334533, LOC106325187
